GDP-L-fucose biosynthesis via de novo pathway in Pseudoalteromonas peptidolytica F12-50-A1

Class: Nucleotide-sugar biosynthesis. Proteins placed by automatic annotation (unreviewed entries).

Sub-pathway: GDP-L-fucose from GDP-alpha-D-mannose
Step 2 of 2: GDP-L-fucose synthase (EC 1.1.1.271). Genes: fcl (PPEP_a3016, A0A8I0MVZ2)
  GDP-beta-L-fucose + NADP(+) = GDP-4-dehydro-alpha-D-rhamnose + NADPH + H(+) [RHEA:18885]
